A KEGG organism pathway
Organism: Roseibium algicola (Prokaryotes > Bacteria > Alphaproteobacteria > Roseibium)
Derived from the reference map by orthology, which does not show that the pathway is active here.

[Genes]
- B0E33_15445: glycosyl hydrolase family 2 [K01195; EC 3.2.1.31]
- B0E33_27315: beta-N-acetylhexosaminidase [K12373; EC 3.2.1.52]
- B0E33_04455: beta-mannosidase [K01192; EC 3.2.1.25]
- B0E33_18735: hypothetical protein [K01565; EC 3.10.1.1]

Name of this pathway: Lysosome - Roseibium algicola
KEGG pathway lagg04142
Class: Cellular Processes > Transport and catabolism
